MapMan bin: Protein modification > cysteine disulfide formation > chloroplast > thiol-disulfide oxidoreductase (LTO1)
Species: Cucumis sativus
Database: MapMan bin assignment (MapMan store resource 536)
Identifier: 18.12.2.1
Parent bin: Protein modification > cysteine disulfide formation > chloroplast

Genes assigned to this bin (1):
- csav3_6g047590
